2-deoxy-D-ribose 1-phosphate degradation in Aspergillus indologenus CBS 114.80

Class: Carbohydrate degradation. Proteins placed by automatic annotation (unreviewed entries).

Sub-pathway: D-glyceraldehyde 3-phosphate and acetaldehyde from 2-deoxy-alpha-D-ribose 1-phosphate
Step 2 of 2: deoxyribose-phosphate aldolase (EC 4.1.2.4). Genes: BP00DRAFT_421635 (A0A2V5IPX0)
  2-deoxy-D-ribose 5-phosphate = D-glyceraldehyde 3-phosphate + acetaldehyde [RHEA:12821]

Not placed at a step:
Other members. Genes: BP00DRAFT_324996 (A0A2V5IGG9)
